Taurine and hypotaurine metabolism - Pseudomonas promysalinigenes
KEGG pathway pprg00430
Organism: Pseudomonas promysalinigenes (Prokaryotes > Bacteria > other Gammaproteobacteria > Pseudomonas)
Projected from a reference pathway through KEGG orthologs, so not all of it need apply to this organism.
Only part of this genome's gene assignments is listed here.
Class: Metabolism > Metabolism of other amino acids

[Reactions]
  Acetyl-CoA <=> Acetyl phosphate. Acetyl-CoA + Orthophosphate <=> CoA + Acetyl phosphate (R00230, EC 2.3.1.8). Catalysed by phosphate acetyltransferase: pta (HU725_019115).
  L-Glutamate => 2-Oxoglutarate. L-Glutamate + NAD+ + H2O <=> 2-Oxoglutarate + Ammonia + NADH + H+ (R00243, EC 1.4.1.2). Catalysed by glutamate dehydrogenase: HU725_007370.
  Taurine => 5-L-Glutamyl-taurine. (5-L-Glutamyl)-peptide + Taurine <=> Peptide + 5-L-Glutamyl-taurine (R01687, EC 2.3.2.2). Catalysed by gamma-glutamyltranspeptidase / glutathione hydrolase: ggt (HU725_003650), ggt (HU725_012685).
  Taurine => Aminoacetaldehyde + Sulfite. Taurine + 2-Oxoglutarate + Oxygen <=> Sulfite + Aminoacetaldehyde + Succinate + CO2 (R05320, EC 1.14.11.17). Catalysed by taurine dioxygenase: tauD (HU725_001050).
